AGORA2 Acidobacterium ailaaui PMMR2: Glycolysis/gluconeogenesis
Organism: Acidobacterium ailaaui PMMR2
21 reactions and 23 genes.

- Ethanol + NAD+ ⇌ Acetaldehyde + H+ + NADH in the cytosol. alcohol dehydrogenase (ethanol) (EC 1.1.1.1, 1.1.1.71), encoded by N655_RS0113950 or N655_RS0115115 or N655_RS0110945 or N655_RS0101900 or N655_RS0112090 or N655_RS0112785.
- Acetaldehyde + H2O + NAD+ → Acetate + 2 H+ + NADH in the cytosol. Aldehyde Dehydrogenase (Acetaldehyde, NAD) (EC 1.2.1.3, 1.2.1.5), encoded by N655_RS0105740 or N655_RS17435 or N655_RS19985.
- Acetate + ATP + CoA → Acetyl-CoA + AMP + Diphosphate in the cytosol. Acetyl Coenzyme A Synthetase (EC 6.2.1.1), encoded by N655_RS0114330.
- D-Glycerate 2-phosphate ⇌ H2O + Phosphoenolpyruvate in the cytosol. Enolase (EC 4.2.1.11), encoded by N655_RS0113060.
- ADP + H+ + Phosphoenolpyruvate → ATP + Pyruvate in the cytosol. Pyruvate Kinase (EC 2.7.1.40), encoded by N655_RS0104355.
- ATP + D-Glucose 1-phosphate + H+ → ADP alpha-D-glucoside(2-) + Diphosphate in the cytosol. glucose-1-phosphate adenylyltransferase (EC 2.7.7.27), encoded by N655_RS0106355 and unknown gene.
- ATP + D-glucose → ADP + D-Glucose 6-phosphate + H+ in the cytosol. Hexokinase (D-Glucose:ATP) (EC 2.7.1.1, 2.7.1.2), encoded by N655_RS0104480 or N655_RS0108855.
- D-Glucose 6-phosphate ⇌ beta-D-glucose 6-phosphate in the cytosol. alpha-D-Glucose 6-phosphate ketol-isomerase (EC 5.3.1.9), encoded by N655_RS0110625.
- beta-D-glucose 6-phosphate ⇌ D-Fructose 6-phosphate in the cytosol. beta-D-Glucose 6-phosphate ketol-isomerase (EC 5.3.1.9), encoded by N655_RS0110625.
- ATP + D-Fructose 6-phosphate → ADP + D-Fructose 1,6-bisphosphate + H+ in the cytosol. Phosphofructokinase (EC 2.7.1.11), encoded by N655_RS0113770.
- D-Glucose 6-phosphate ⇌ D-Fructose 6-phosphate in the cytosol. Glucose-6-Phosphate Isomerase (EC 5.3.1.9), encoded by N655_RS0110625.
- D-Glucose 1-phosphate ⇌ D-Glucose 6-phosphate in the cytosol. Phosphoglucomutase (EC 5.4.2.2, 5.4.2.5, 5.4.2.8), no gene assigned.
- ATP + beta D-glucose → ADP + beta-D-glucose 6-phosphate + H+ in the cytosol. ATPD-glucose 6-phosphotransferase (EC 2.7.1.1), encoded by N655_RS0104480 or N655_RS0108855.
- dihydrolipoamide + NAD+ → H+ + lipoamide + NADH in the cytosol. pyruvate dehydrogenase (dihydrolipoamide dehydrogenase) (EC 1.8.1.4), encoded by N655_RS0106330.
- ATP + D-Tagatose 6-phosphate → ADP + H+ + D-Tagatose 1,6-biphosphate in the cytosol. Phosphofructokinase (EC 2.7.1.11), encoded by N655_RS0113770.
- D-Glycerate 2-phosphate ⇌ 3-Phospho-D-glycerate in the cytosol. Phosphoglycerate Mutase (EC 5.4.2.1, 5.4.2.11, 5.4.2.12), encoded by N655_RS0113070.
- 3-Phospho-D-glycerate + ATP ⇌ 3-Phospho-D-glyceroyl phosphate + ADP in the cytosol. Phosphoglycerate Kinase (EC 2.7.2.3), encoded by N655_RS0101120.
- 3-Phospho-D-glyceroyl phosphate + H2O → 3-Phospho-D-glycerate + H+ + phosphate in the cytosol. Acylphosphatase (EC 3.6.1.7), encoded by N655_RS0110655.
- Glyceraldehyde 3-phosphate + NAD+ + phosphate ⇌ 3-Phospho-D-glyceroyl phosphate + H+ + NADH in the cytosol. Glyceraldehyde-3-Phosphate Dehydrogenase (EC 1.2.1.12, 1.2.1.59), encoded by N655_RS0101110.
- Dihydroxyacetone phosphate ⇌ Glyceraldehyde 3-phosphate in the cytosol. Triose-Phosphate Isomerase (EC 5.3.1.1), encoded by N655_RS0101125.
- D-Glyceraldehyde + H2O + NAD+ ⇌ D-glycerate + 2 H+ + NADH in the cytosol. D-Glyceraldehyde:NAD+ Oxidoreductase Ec:1.2.1.3, encoded by N655_RS0105740 or N655_RS17435 or N655_RS19985.

Genes: N655_RS0114330, N655_RS0110655, N655_RS0113950, N655_RS0115115, N655_RS0110945, N655_RS0101900, N655_RS0112090, N655_RS0112785, N655_RS0105740, N655_RS17435, N655_RS19985, N655_RS0113060, N655_RS0110625, N655_RS0101110, N655_RS0106355, N655_RS0104480, N655_RS0108855, N655_RS0106330, N655_RS0113770, N655_RS0101120, N655_RS0113070, N655_RS0104355, N655_RS0101125